Organism: Siphonobacter aquaeclarae. Proteins placed by automatic annotation (unreviewed entries).

Sub-pathway: IMP from hypoxanthine
Step 1 of 1: hypoxanthine phosphoribosyltransferase (EC 2.4.2.8). Genes: SAMN04488090_3841 (A0A1G9UJA6)
  IMP + diphosphate = hypoxanthine + 5-phospho-alpha-D-ribose 1-diphosphate [RHEA:17973]
  GMP + diphosphate = guanine + 5-phospho-alpha-D-ribose 1-diphosphate [RHEA:25424]

Pathway: IMP biosynthesis via salvage pathway (purine metabolism) in Siphonobacter aquaeclarae.
